One subsystem of AGORA2 Brachyspira aalborgi PC4597II, a genome-scale metabolic model of Brachyspira aalborgi PC4597II, version 2.01: 11 reactions and 9 genes.

1. adenylsuccinate lyase, EC 4.3.2.2
   N6-(1,2-Dicarboxyethyl)-AMP <-> AMP + Fumarate  (cytosol)
   Genes: Brachyspira_aalborgi_PC4597II__.RAST.CDS.2316

2. adenylosuccinate lyase, EC 4.3.2.2
   (S)-2-[5-Amino-1-(5-phospho-D-ribosyl)imidazole-4-carboxamido]succinate <-> 5-Amino-1-(5-Phospho-D-ribosyl)imidazole-4-carboxamide + Fumarate  (cytosol)
   Genes: Brachyspira_aalborgi_PC4597II__.RAST.CDS.2316

3. Phosphoribosylaminoimidazolecarboxamide Formyltransferase, EC 2.1.2.3
   10-Formyltetrahydrofolate + 5-Amino-1-(5-Phospho-D-ribosyl)imidazole-4-carboxamide <-> 5-Formamido-1-(5-phospho-D-ribosyl)imidazole-4-carboxamide + 5,6,7,8-Tetrahydrofolate  (cytosol)
   Genes: Brachyspira_aalborgi_PC4597II__.RAST.CDS.1540 and Brachyspira_aalborgi_PC4597II__.RAST.CDS.1540

4. IMP Cyclohydrolase, EC 2.1.2.3, 3.5.4.10
   H2O + IMP <-> 5-Formamido-1-(5-phospho-D-ribosyl)imidazole-4-carboxamide  (cytosol)
   Genes: Brachyspira_aalborgi_PC4597II__.RAST.CDS.1540 and Brachyspira_aalborgi_PC4597II__.RAST.CDS.1540

5. Glutamine Phosphoribosyldiphosphate Amidotransferase, EC 2.4.2.14
   L-glutamine + H2O + 5-Phospho-alpha-D-ribose 1-diphosphate -> L-glutamate + Diphosphate + 5-Phospho-beta-D-ribosylamine  (cytosol)
   Genes: Brachyspira_aalborgi_PC4597II__.RAST.CDS.1915

6. phosphoribosylglycinamide synthetase, EC 6.3.4.13
   ATP + Glycine + 5-Phospho-beta-D-ribosylamine -> ADP + N1-(5-Phospho-D-ribosyl)glycinamide + H+ + phosphate  (cytosol)
   Genes: Brachyspira_aalborgi_PC4597II__.RAST.CDS.1541

7. phosphoribosylglycinamide formyltransferase, irreversible, EC 2.1.2.2
   10-Formyltetrahydrofolate + N1-(5-Phospho-D-ribosyl)glycinamide -> N2-Formyl-N1-(5-phospho-D-ribosyl)glycinamide + H+ + 5,6,7,8-Tetrahydrofolate  (cytosol)
   Genes: Brachyspira_aalborgi_PC4597II__.RAST.CDS.1913

8. Phosphoribosylformylglycinamidine Synthase, EC 6.3.5.3
   ATP + N2-Formyl-N1-(5-phospho-D-ribosyl)glycinamide + L-glutamine + H2O -> ADP + 2-(Formamido)-N1-(5-phospho-D-ribosyl)acetamidine + L-glutamate + H+ + phosphate  (cytosol)
   Genes: Brachyspira_aalborgi_PC4597II__.RAST.CDS.1542 and unknown gene and Brachyspira_aalborgi_PC4597II__.RAST.CDS.1542

9. phosphoribosylaminoimidazole synthase, EC 6.3.3.1
   ATP + 2-(Formamido)-N1-(5-phospho-D-ribosyl)acetamidine -> ADP + 5-amino-1-(5-phospho-D-ribosyl)imidazole + 2 H+ + phosphate  (cytosol)
   Genes: Brachyspira_aalborgi_PC4597II__.RAST.CDS.1914

10. Phosphoribosylaminoimidazole carboxylase, EC 4.1.1.21
   5-amino-1-(5-phospho-D-ribosyl)imidazole + ATP + Bicarbonate -> 5-amino-1-(5-phospho-D-ribosyl)imidazole-4-carboxylate + ADP + H+ + phosphate  (cytosol)
   Genes: unknown gene and Brachyspira_aalborgi_PC4597II__.RAST.CDS.1917

11. phosphoribosylaminoimidazolesuccinocarboxamide synthase, EC 6.3.2.6
   5-amino-1-(5-phospho-D-ribosyl)imidazole-4-carboxylate + L-aspartate + ATP -> (S)-2-[5-Amino-1-(5-phospho-D-ribosyl)imidazole-4-carboxamido]succinate + ADP + H+ + phosphate  (cytosol)
   Genes: Brachyspira_aalborgi_PC4597II__.RAST.CDS.1916

Subsystem: Purine synthesis